Organism: Arthrobacter globiformis NBRC 12137. Proteins placed by automatic annotation (unreviewed entries).

Sub-pathway: L-glutamate 5-semialdehyde from L-glutamate
Step 1 of 2: glutamate 5-kinase (EC 2.7.2.11). Genes: proB (ARGLB_074_00630, H0QPG2)
  L-glutamate + ATP = L-glutamyl 5-phosphate + ADP [RHEA:14877]
Step 2 of 2: glutamate-5-semialdehyde dehydrogenase (EC 1.2.1.41). Genes: proA (ARGLB_074_00640, H0QPG3)
  L-glutamate 5-semialdehyde + phosphate + NADP(+) = L-glutamyl 5-phosphate + NADPH + H(+) [RHEA:19541]

Sub-pathway: L-proline from L-glutamate 5-semialdehyde
Step 1 of 1: pyrroline-5-carboxylate reductase (EC 1.5.1.2). Genes: proC (ARGLB_008_01210, H0QGZ7)
  L-proline + NADP(+) = (S)-1-pyrroline-5-carboxylate + NADPH + 2 H(+) [RHEA:14109]
  L-proline + NAD(+) = (S)-1-pyrroline-5-carboxylate + NADH + 2 H(+) [RHEA:14105]

Pathway: L-proline biosynthesis (amino-acid biosynthesis) in Arthrobacter globiformis NBRC 12137.
